A KEGG organism pathway
Organism: Thermococcus celer (Prokaryotes > Archaea > Methanobacteriota > Thermococcus)
Genes are placed on KEGG's reference pathway by orthology. The organism may not use every step.
Only part of this genome's gene assignments is listed here.

Reactions
  5-Oxoproline => L-Glutamate. ATP + 5-Oxoproline + 2 H2O <=> ADP + Orthophosphate + L-Glutamate (R00251, EC 3.5.2.9). Catalysed by 5-oxoprolinase (ATP-hydrolysing) subunit A: A3L02_05000.
  Putrescine => Spermidine. S-Adenosylmethioninamine + Putrescine <=> 5'-Methylthioadenosine + Spermidine (R01920, EC 2.5.1.16). Catalysed by spermidine synthase: A3L02_04760.
  Cadaverine => Aminopropylcadaverine. S-Adenosylmethioninamine + Cadaverine <=> 5'-Methylthioadenosine + Aminopropylcadaverine (R08359, EC 2.5.1.16). Catalysed by spermidine synthase: A3L02_04760.

The pathway described above: Glutathione metabolism - Thermococcus celer
KEGG pathway tce00480
Class: Metabolism > Metabolism of other amino acids
